Organism: Prunella fulvescens. Proteins placed by automatic annotation (unreviewed entries).

Sub-pathway: L-methionine from L-homocysteine (MetH route)
Step 1 of 1: methionine synthase (EC 2.1.1.13). Genes: Mtr_1 (PRUFUL_R03464, A0A7L2ZX67)
  (6S)-5-methyl-5,6,7,8-tetrahydrofolate + L-homocysteine = (6S)-5,6,7,8-tetrahydrofolate + L-methionine [RHEA:11172]

Not placed at a step:
Other members. Genes: Bhmt (PRUFUL_R05394, A0A7L2ZY44)

Pathway: L-methionine biosynthesis via de novo pathway (amino-acid biosynthesis) in Prunella fulvescens.
